Organism: Siminovitchia acidinfaciens. Proteins placed by automatic annotation (unreviewed entries).

Sub-pathway: menaquinol from 1,4-dihydroxy-2-naphthoate
Step 1 of 2: 1,4-dihydroxy-2-naphthoate polyprenyltransferase (EC 2.5.1.74). Genes: menA (D4T97_007175, A0A429Y505)
  an all-trans-polyprenyl diphosphate + 1,4-dihydroxy-2-naphthoate + H(+) = a 2-demethylmenaquinol + CO2 + diphosphate [RHEA:26478]
Step 2 of 2: demethylmenaquinone methyltransferase (EC 2.1.1.163). Genes: menG (D4T97_012325, A0A429XY54)
  a 2-demethylmenaquinol + S-adenosyl-L-methionine = a menaquinol + S-adenosyl-L-homocysteine + H(+) [RHEA:42640]

Not placed at a step:
Member: o-succinylbenzoate synthase (EC 4.2.1.113). Genes: menC (D4T97_001210, A0A429Y6U6), menC (D4T97_001410, A0A429Y724)
  (1R,6R)-6-hydroxy-2-succinyl-cyclohexa-2,4-diene-1-carboxylate = 2-succinylbenzoate + H2O [RHEA:10196]
Member: o-succinylbenzoate--CoA ligase (EC 6.2.1.26). Genes: menE (D4T97_007150, A0A429Y5E4)
  2-succinylbenzoate + ATP + CoA = 2-succinylbenzoyl-CoA + AMP + diphosphate [RHEA:17009]
Member: 2-succinyl-5-enolpyruvyl-6-hydroxy-3-cyclohexene-1-carboxylic-acid synthase (EC 2.2.1.9). Genes: menD (D4T97_007165, A0A429Y518)
  isochorismate + 2-oxoglutarate + H(+) = 5-enolpyruvoyl-6-hydroxy-2-succinyl-cyclohex-3-ene-1-carboxylate + CO2 [RHEA:25593]
Member: 2-succinyl-6-hydroxy-2,4-cyclohexadiene-1-carboxylate synthase (EC 4.2.99.20). Genes: menH (D4T97_007160, A0A429Y551)
  5-enolpyruvoyl-6-hydroxy-2-succinyl-cyclohex-3-ene-1-carboxylate = (1R,6R)-6-hydroxy-2-succinyl-cyclohexa-2,4-diene-1-carboxylate + pyruvate [RHEA:25597]
Member: 1,4-dihydroxy-2-naphthoyl-CoA synthase (EC 4.1.3.36). Genes: menB (D4T97_007155, A0A429Y553)
  2-succinylbenzoyl-CoA + H(+) = 1,4-dihydroxy-2-naphthoyl-CoA + H2O [RHEA:26562]

Pathway: menaquinone biosynthesis (quinol/quinone metabolism) in Siminovitchia acidinfaciens.
